Molybdopterin biosynthesis in Paenibacillus curdlanolyticus YK9

Class: Cofactor biosynthesis. Proteins placed by automatic annotation (unreviewed entries).

Member: molybdopterin molybdotransferase (EC 2.10.1.1). Genes: PaecuDRAFT_1403 (E0I6Y1), PaecuDRAFT_1484 (E0I760)
  adenylyl-molybdopterin + molybdate = Mo-molybdopterin + AMP + H(+) [RHEA:35047]
Member: GTP 3',8-cyclase (EC 4.1.99.22). Genes: moaA (PaecuDRAFT_3150, E0IBW1)
  GTP + AH2 + S-adenosyl-L-methionine = (8S)-3',8-cyclo-7,8-dihydroguanosine 5'-triphosphate + 5'-deoxyadenosine + L-methionine + A + H(+) [RHEA:49576]
Member: cyclic pyranopterin monophosphate synthase (EC 4.6.1.17). Genes: moaC (PaecuDRAFT_1486, E0I762)
  (8S)-3',8-cyclo-7,8-dihydroguanosine 5'-triphosphate = cyclic pyranopterin phosphate + diphosphate [RHEA:49580]
Other members. Genes: PaecuDRAFT_1485 (E0I761)
